Glycolysis / Gluconeogenesis - Corynebacterium falsenii
KEGG pathway cfn00010
Organism: Corynebacterium falsenii (Prokaryotes > Bacteria > Actinomycetota > Corynebacterium)
Derived from the reference map by orthology, which does not show that the pathway is active here.
Class: Metabolism > Carbohydrate metabolism

Glycolysis is the process of converting glucose into pyruvate and generating small amounts of ATP (energy) and NADH (reducing power). It is a central pathway that produces important precursor metabolites: six-carbon compounds of glucose-6P and fructose-6P and three-carbon compounds of glycerone-P, glyceraldehyde-3P, glycerate-3P, phosphoenolpyruvate, and pyruvate. Acetyl-CoA, another important precursor metabolite, is produced by oxidative decarboxylation of pyruvate. When the enzyme genes of this pathway are examined in completely sequenced genomes, the reaction steps of three-carbon compounds from glycerone-P to pyruvate form a conserved core module, which is found in almost all organisms and which sometimes contains operon structures in bacterial genomes. Gluconeogenesis is a synthesis pathway of glucose from noncarbohydrate precursors. It is essentially a reversal of glycolysis with minor variations of alternative paths.

## Glycolysis (Embden-Meyerhof pathway), glucose => pyruvate (module M00001, complete in this genome)
1. alpha-D-Glucose => alpha-D-Glucose 6-phosphate. ATP + alpha-D-Glucose <=> ADP + alpha-D-Glucose 6-phosphate (R01786, EC 2.7.1.2). Catalysed by glucokinase: CFAL_04285. Alternatively: Polyphosphate + alpha-D-Glucose <=> Polyphosphate + alpha-D-Glucose 6-phosphate (R02189, EC 2.7.1.63). Catalysed by polyphosphate glucokinase: CFAL_06075.
2. alpha-D-Glucose 6-phosphate <=> D-Fructose 6-phosphate (R13199, EC 5.3.1.9). Catalysed by glucose-6-phosphate isomerase: pgi (CFAL_02710).
3. D-Fructose 6-phosphate => D-Fructose 1,6-bisphosphate. ATP + D-Fructose 6-phosphate <=> ADP + D-Fructose 1,6-bisphosphate (R00756, EC 2.7.1.11). Catalysed by ATP-dependent phosphofructokinase / diphosphate-dependent phosphofructokinase: CFAL_07125.
4. D-Fructose 1,6-bisphosphate <=> Glycerone phosphate + D-Glyceraldehyde 3-phosphate (R01068, EC 4.1.2.13). Catalysed by fructose-bisphosphate aldolase, class II: CFAL_01310.
5. Glycerone phosphate <=> D-Glyceraldehyde 3-phosphate. D-Glyceraldehyde 3-phosphate <=> Glycerone phosphate (R01015, EC 5.3.1.1). Catalysed by triosephosphate isomerase (TIM): CFAL_05610.
6. D-Glyceraldehyde 3-phosphate <=> 3-Phospho-D-glyceroyl phosphate. D-Glyceraldehyde 3-phosphate + Orthophosphate + NAD+ <=> 3-Phospho-D-glyceroyl phosphate + NADH + H+ (R01061, EC 1.2.1.12). Catalysed by glyceraldehyde 3-phosphate dehydrogenase (phosphorylating): CFAL_05075, gapA (CFAL_05620).
7. 3-Phospho-D-glyceroyl phosphate <=> 3-Phospho-D-glycerate. ATP + 3-Phospho-D-glycerate <=> ADP + 3-Phospho-D-glyceroyl phosphate (R01512, EC 2.7.2.3). Catalysed by phosphoglycerate kinase: pgk (CFAL_05615).
8. 3-Phospho-D-glycerate <=> 2-Phospho-D-glycerate. 2-Phospho-D-glycerate <=> 3-Phospho-D-glycerate (R01518, EC 5.4.2.11). Catalysed by 2,3-bisphosphoglycerate-dependent phosphoglycerate mutase: gpmA (CFAL_10640).
9. 2-Phospho-D-glycerate <=> Phosphoenolpyruvate. 2-Phospho-D-glycerate <=> Phosphoenolpyruvate + H2O (R00658, EC 4.2.1.11). Catalysed by enolase 1/2/3: eno (CFAL_08355).
10. Phosphoenolpyruvate => Pyruvate. ATP + Pyruvate <=> ADP + Phosphoenolpyruvate (R00200, EC 2.7.1.40). Catalysed by pyruvate kinase: CFAL_04670.

## Gluconeogenesis, oxaloacetate => fructose-6P (module M00003, complete in this genome)
1. Oxaloacetate => Phosphoenolpyruvate. GTP + Oxaloacetate <=> GDP + Phosphoenolpyruvate + CO2 (R00431, EC 4.1.1.32). Catalysed by phosphoenolpyruvate carboxykinase (GTP): CFAL_00935. Alternatively: ITP + Oxaloacetate <=> IDP + Phosphoenolpyruvate + CO2 (R00726, EC 4.1.1.32). Catalysed by phosphoenolpyruvate carboxykinase (GTP): CFAL_00935.
2. Phosphoenolpyruvate <=> 2-Phospho-D-glycerate. Reaction R00658 (eno), as in step 9 of module M00001.
3. 2-Phospho-D-glycerate <=> 3-Phospho-D-glycerate. Reaction R01518 (gpmA), as in step 8 of module M00001.
4. 3-Phospho-D-glycerate <=> 3-Phospho-D-glyceroyl phosphate. Reaction R01512 (pgk), as in step 7 of module M00001.
5. 3-Phospho-D-glyceroyl phosphate <=> D-Glyceraldehyde 3-phosphate. Reaction R01061 (CFAL_05075, gapA), as in step 6 of module M00001.
6. D-Glyceraldehyde 3-phosphate <=> Glycerone phosphate. Reaction R01015 (CFAL_05610), as in step 5 of module M00001.
7. Glycerone phosphate + D-Glyceraldehyde 3-phosphate <=> D-Fructose 1,6-bisphosphate. Reaction R01068 (CFAL_01310), as in step 4 of module M00001.
8. D-Fructose 1,6-bisphosphate => D-Fructose 6-phosphate. D-Fructose 1,6-bisphosphate + H2O <=> D-Fructose 6-phosphate + Orthophosphate (R00762, EC 3.1.3.11). Catalysed by fructose-1,6-bisphosphatase II: glpX (CFAL_08070).

## Pyruvate oxidation, pyruvate => acetyl-CoA (module M00307, complete in this genome)
1. Pyruvate + Thiamin diphosphate => 2-(alpha-Hydroxyethyl)thiamine diphosphate. Pyruvate + Thiamin diphosphate <=> 2-(alpha-Hydroxyethyl)thiamine diphosphate + CO2 (R00014, EC 1.2.4.1). Catalysed by pyruvate dehydrogenase E1 component: CFAL_04015.
2. 2-(alpha-Hydroxyethyl)thiamine diphosphate + Enzyme N6-(lipoyl)lysine <=> [Dihydrolipoyllysine-residue acetyltransferase] S-acetyldihydrolipoyllysine + Thiamin diphosphate (R03270, EC 1.2.4.1). Catalysed by pyruvate dehydrogenase E1 component: CFAL_04015.
3. [Dihydrolipoyllysine-residue acetyltransferase] S-acetyldihydrolipoyllysine <=> Acetyl-CoA + Enzyme N6-(dihydrolipoyl)lysine. Acetyl-CoA + Enzyme N6-(dihydrolipoyl)lysine <=> CoA + [Dihydrolipoyllysine-residue acetyltransferase] S-acetyldihydrolipoyllysine (R02569, EC 2.3.1.12). Catalysed by pyruvate dehydrogenase E2 component (dihydrolipoyllysine-residue acetyltransferase): CFAL_04185.
* Alternative to steps 1-3: Pyruvate => Acetyl-CoA. Pyruvate + CoA + NAD+ <=> Acetyl-CoA + CO2 + NADH + H+ (R00209, EC 1.2.1.104). Catalysed by pyruvate dehydrogenase E1 component: CFAL_04015; dihydrolipoyl dehydrogenase: CFAL_10870; pyruvate dehydrogenase E2 component (dihydrolipoyllysine-residue acetyltransferase): CFAL_04185.
4. Enzyme N6-(dihydrolipoyl)lysine <=> Enzyme N6-(lipoyl)lysine. Enzyme N6-(dihydrolipoyl)lysine + NAD+ <=> Enzyme N6-(lipoyl)lysine + NADH + H+ (R07618, EC 1.8.1.4). Catalysed by dihydrolipoyl dehydrogenase: CFAL_10870.

## Further reactions
* alpha-D-Glucose <=> beta-D-Glucose (R01602, EC 5.1.3.3). Catalysed by aldose 1-epimerase: CFAL_01765.
* beta-D-Glucose => beta-D-Glucose 6-phosphate. ATP + beta-D-Glucose <=> ADP + beta-D-Glucose 6-phosphate (R01600, EC 2.7.1.2). Catalysed by glucokinase: CFAL_04285.
* beta-D-Glucose => beta-D-Glucose 6-phosphate. Polyphosphate + beta-D-Glucose <=> Polyphosphate + beta-D-Glucose 6-phosphate (R02187, EC 2.7.1.63). Catalysed by polyphosphate glucokinase: CFAL_06075.
* alpha-D-Glucose 6-phosphate <=> beta-D-Glucose 6-phosphate (R02739, EC 5.3.1.9). Catalysed by glucose-6-phosphate isomerase: pgi.
* alpha-D-Glucose 6-phosphate <=> beta-D-Fructose 6-phosphate (R02740, EC 5.3.1.9). Catalysed by glucose-6-phosphate isomerase: pgi.
* D-Fructose 6-phosphate <=> D-Fructose 1,6-bisphosphate. Diphosphate + D-Fructose 6-phosphate <=> Orthophosphate + D-Fructose 1,6-bisphosphate (R00764, EC 2.7.1.90). Catalysed by ATP-dependent phosphofructokinase / diphosphate-dependent phosphofructokinase: CFAL_07125.
* Acetaldehyde <=> Acetate. Acetaldehyde + NADP+ + H2O <=> Acetate + NADPH + H+ (R00711, EC 1.2.1.-). Catalysed by aldehyde dehydrogenase: CFAL_01200.
* (S)-Lactate <=> Pyruvate. (S)-Lactate + NAD+ <=> Pyruvate + NADH + H+ (R00703, EC 1.1.1.27). Catalysed by L-lactate dehydrogenase: CFAL_00735.
* Ethanol <=> Acetaldehyde. Ethanol + NADP+ <=> Acetaldehyde + NADPH + H+ (R00746, EC 1.1.1.2). Catalysed by alcohol dehydrogenase (NADP+): CFAL_11565.
* D-Glucose 1-phosphate <=> alpha-D-Glucose 6-phosphate (R00959, EC 5.4.2.2). Catalysed by phosphoglucomutase: CFAL_02825.
* D-Glucose => alpha-D-Glucose 6-phosphate. Protein N(pi)-phospho-L-histidine + D-Glucose <=> Protein histidine + alpha-D-Glucose 6-phosphate (R02738, EC 2.7.1.199). Catalysed by sugar PTS system EIIA component: CFAL_01220.
* Salicin => Salicin 6-phosphate. Protein N(pi)-phospho-L-histidine + Salicin <=> Protein histidine + Salicin 6-phosphate (R04394, EC 2.7.1.-). Catalysed by sugar PTS system EIIA component: CFAL_01220.
* Arbutin => Arbutin 6-phosphate. Protein N(pi)-phospho-L-histidine + Arbutin <=> Protein histidine + Arbutin 6-phosphate (R05132, EC 2.7.1.-). Catalysed by sugar PTS system EIIA component: CFAL_01220.

## Compounds on the reference map, across all species
Pyruvate; Acetyl-CoA; D-Glucose; Acetate; Oxaloacetate; Thiamin diphosphate; Phosphoenolpyruvate; Acetaldehyde; D-Fructose 6-phosphate; D-Glucose 1-phosphate; Glycerone phosphate; D-Glyceraldehyde 3-phosphate; (S)-Lactate; 3-Phospho-D-glycerate; beta-D-Glucose; 3-Phospho-D-glyceroyl phosphate; alpha-D-Glucose; D-Fructose 1,6-bisphosphate; Ethanol; 2-Phospho-D-glycerate; alpha-D-Glucose 6-phosphate; 2,3-Bisphospho-D-glycerate; beta-D-Glucose 6-phosphate; Salicin; 2-(alpha-Hydroxyethyl)thiamine diphosphate; Arbutin; Arbutin 6-phosphate; Salicin 6-phosphate; Enzyme N6-(lipoyl)lysine; Enzyme N6-(dihydrolipoyl)lysine; [Dihydrolipoyllysine-residue acetyltransferase] S-acetyldihydrolipoyllysine

## Modules complete in this genome
* Glycolysis, core module involving three-carbon compounds (M00002)
* Gluconeogenesis, oxaloacetate => fructose-6P (M00003)
* Glycolysis (Embden-Meyerhof pathway), glucose => pyruvate (M00001)
* Pyruvate oxidation, pyruvate => acetyl-CoA (M00307)

## Related pathways
* Citrate cycle (TCA cycle); Pentose phosphate pathway; Starch and sucrose metabolism; Pyruvate metabolism; Propanoate metabolism; Carbon fixation by Calvin cycle
